# Styrene degradation - Planococcus kocurii
KEGG pathway pku00643
Organism: Planococcus kocurii (Prokaryotes > Bacteria > Bacilli > Planococcus)
The steps and any description are KEGG's general ones. This genome's genes are matched to them by orthology.
Class: Metabolism > Xenobiotics biodegradation and metabolism

[Reactions]
Acrylamide => Acrylic acid. Acrylic acid + Ammonia <=> Acrylamide + H2O (R05551, EC 3.5.1.4). Catalysed by amidase: AUO94_13535.
3-Vinylcatechol => 2-Hydroxy-6-oxoocta-2,4,7-trienoate. 3-Vinylcatechol + Oxygen <=> 2-Hydroxy-6-oxoocta-2,4,7-trienoate (R05404, EC 1.13.11.2). Catalysed by catechol 2,3-dioxygenase: AUO94_15025.
2-Phenylacetamide => Phenylacetic acid. 2-Phenylacetamide + H2O <=> Phenylacetic acid + Ammonia (R02540, EC 3.5.1.4). Catalysed by amidase: AUO94_13535.
Phenylacetonitrile => Phenylacetic acid. Phenylacetonitrile + 2 H2O <=> Phenylacetic acid + Ammonia (R07855, EC 3.5.5.1). Catalysed by nitrilase: AUO94_01775.
